# Monobactam biosynthesis - Novosphingobium pentaromativorans
KEGG pathway npn00261
Organism: Novosphingobium pentaromativorans (Prokaryotes > Bacteria > Alphaproteobacteria > Novosphingobium)
Projected from a reference pathway through KEGG orthologs, so not all of it need apply to this organism.
Class: Metabolism > Biosynthesis of other secondary metabolites

Reactions
- L-4-Hydroxyphenylglycine + L-Arginine + L-Serine => Nocardicin G. 5 ATP + 3 L-4-Hydroxyphenylglycine + L-Arginine + L-Serine + H2O <=> 5 AMP + 5 Diphosphate + Nocardicin G + L-4-Hydroxyphenylglycyl-L-arginine (R10880). Catalysed by MbtH protein: JI59_01045.
- L-Aspartate => 4-Phospho-L-aspartate. ATP + L-Aspartate <=> ADP + 4-Phospho-L-aspartate (R00480, EC 2.7.2.4). Catalysed by aspartate kinase: JI59_09545, JI59_13585.
- Sulfate => Adenylyl sulfate. ATP + Sulfate <=> Diphosphate + Adenylyl sulfate (R00529, EC 2.7.7.4). Catalysed by bifunctional enzyme CysN/CysC: JI59_02215; sulfate adenylyltransferase subunit 2: JI59_02210.
- Pyruvate + L-Aspartate 4-semialdehyde => (2S,4S)-4-Hydroxy-2,3,4,5-tetrahydrodipicolinate. L-Aspartate 4-semialdehyde + Pyruvate <=> (2S,4S)-4-Hydroxy-2,3,4,5-tetrahydrodipicolinate + H2O (R10147, EC 4.3.3.7). Catalysed by 4-hydroxy-tetrahydrodipicolinate synthase: JI59_24770, JI59_01150.
- (2S,4S)-4-Hydroxy-2,3,4,5-tetrahydrodipicolinate => 2,3,4,5-Tetrahydrodipicolinate. 2,3,4,5-Tetrahydrodipicolinate + NAD+ + H2O <=> (2S,4S)-4-Hydroxy-2,3,4,5-tetrahydrodipicolinate + NADH + H+ (R04198, EC 1.17.1.8). Catalysed by 4-hydroxy-tetrahydrodipicolinate reductase: JI59_13430.
- (2S,4S)-4-Hydroxy-2,3,4,5-tetrahydrodipicolinate => 2,3,4,5-Tetrahydrodipicolinate. 2,3,4,5-Tetrahydrodipicolinate + NADP+ + H2O <=> (2S,4S)-4-Hydroxy-2,3,4,5-tetrahydrodipicolinate + NADPH + H+ (R04199, EC 1.17.1.8). Catalysed by 4-hydroxy-tetrahydrodipicolinate reductase: JI59_13430.
- (S)-4-Hydroxymandelate => 4-Hydroxyphenylglyoxylate. (S)-4-Hydroxymandelate + Oxygen <=> 4-Hydroxyphenylglyoxylate + Hydrogen peroxide (R06633, EC 1.1.3.46). Catalysed by 4-hydroxymandelate oxidase: JI59_23605.

Other genes on the map
- JI59_18895: aspartate-semialdehyde dehydrogenase [K00133; EC 1.2.1.11]
